A KEGG organism pathway
Organism: Mycoplasmopsis bovigenitalium (Prokaryotes > Bacteria > Mycoplasmatota > Mycoplasmopsis)
Derived from the reference map by orthology, which does not show that the pathway is active here.

## Reactions
  L-Selenocysteine => L-Alanine + Hydrogen selenide. L-Selenocysteine + Reduced acceptor <=> Hydrogen selenide + L-Alanine + Acceptor (R03599, EC 4.4.1.16). Catalysed by cysteine desulfurase / selenocysteine lyase: MBVG596_0537.
  L-Selenomethionine => Selenomethionyl-tRNA(Met). ATP + L-Selenomethionine + tRNA(Met) <=> AMP + Diphosphate + Selenomethionyl-tRNA(Met) (R04773, EC 6.1.1.10). Catalysed by methionyl-tRNA synthetase: MBVG596_0829.

This pathway is Selenocompound metabolism - Mycoplasmopsis bovigenitalium.
KEGG pathway mbov00450
Class: Metabolism > Metabolism of other amino acids
